L-cysteine biosynthesis in Myotis lucifugus

Class: Amino-acid biosynthesis. Proteins placed by automatic annotation (unreviewed entries).

Sub-pathway: L-cysteine from L-homocysteine and L-serine
Step 1 of 2: cystathionine beta-synthase (EC 4.2.1.22). Genes: CBS (G1PJB8)
  L-homocysteine + L-serine = L,L-cystathionine + H2O [RHEA:10112]
Step 2 of 2: cystathionine gamma-lyase (EC 4.4.1.1); homocysteine desulfhydrase (EC 4.4.1.2). Genes: LOC102418273 (G1Q0Z9)
  L,L-cystathionine + H2O = 2-oxobutanoate + L-cysteine + NH4(+) [RHEA:14005]
  L-homocysteine + H2O = 2-oxobutanoate + hydrogen sulfide + NH4(+) + H(+) [RHEA:14501]
  L-cysteine + H2O = hydrogen sulfide + pyruvate + NH4(+) + H(+) [RHEA:24931]
  L-homoserine = 2-oxobutanoate + NH4(+) [RHEA:24923]
  L-selenocystathionine + H2O = L-selenocysteine + 2-oxobutanoate + NH4(+) [RHEA:31151]
Step 2 of 2: cystathionine gamma-lyase (EC 4.4.1.1); homocysteine desulfhydrase (EC 4.4.1.2). Genes: LOC102418273 (G1QBX4)
  L,L-cystathionine + H2O = 2-oxobutanoate + L-cysteine + NH4(+) [RHEA:14005]
  L-homoserine = 2-oxobutanoate + NH4(+) [RHEA:24923]
  L-cysteine + H2O = hydrogen sulfide + pyruvate + NH4(+) + H(+) [RHEA:24931]
  L-homocysteine + H2O = 2-oxobutanoate + hydrogen sulfide + NH4(+) + H(+) [RHEA:14501]
  L-selenocystathionine + H2O = L-selenocysteine + 2-oxobutanoate + NH4(+) [RHEA:31151]
Step 2 of 2: cystathionine gamma-lyase (EC 4.4.1.1); homocysteine desulfhydrase (EC 4.4.1.2). Genes: LOC102431813 (G1PD85)
  L,L-cystathionine + H2O = 2-oxobutanoate + L-cysteine + NH4(+) [RHEA:14005]
  L-cysteine + H2O = hydrogen sulfide + pyruvate + NH4(+) + H(+) [RHEA:24931]
  L-homocysteine + H2O = 2-oxobutanoate + hydrogen sulfide + NH4(+) + H(+) [RHEA:14501]
  L-homoserine = 2-oxobutanoate + NH4(+) [RHEA:24923]
  L-selenocystathionine + H2O = L-selenocysteine + 2-oxobutanoate + NH4(+) [RHEA:31151]
